Organism: Digitaria exilis
Source: MapMan bin assignment (PLAZA 5.0)

Genes assigned to this bin (2):
- Dexi9A01G0018210
- DexiUA01G0011990

MapMan bin: DNA damage response > nucleotide excision repair (NER) > XPF-ERCC1 DNA repair endonuclease complex > scaffolding component ERCC1
Identifier: 14.6.4.2
Parent bin: DNA damage response > nucleotide excision repair (NER) > XPF-ERCC1 DNA repair endonuclease complex
